Secondary metabolism > phenolics > flavonoid biosynthesis > aurones > aureusidin synthase
Beta vulgaris, MapMan bin assignment (PLAZA 5.0)

Identifier: 9.2.2.8.1
Parent bin: Secondary metabolism > phenolics > flavonoid biosynthesis > aurones

Genes assigned to this bin (6):
EL10Ac8g20321, EL10Ac8g20326, EL10Ac8g20324, EL10Ac8g20317, EL10Ac8g20327, EL10Ac8g20313
